MapMan bin: RNA biosynthesis > RNA polymerase II-dependent transcription > transcription co-activation > MEDIATOR complex
Species: Triticum dicoccoides
Database: MapMan bin assignment (PLAZA 5.0)
Identifier: 15.3.4.4
Parent bin: RNA biosynthesis > RNA polymerase II-dependent transcription > transcription co-activation
Child terms with annotated genes: RNA biosynthesis > RNA polymerase II-dependent transcription > transcription co-activation > MEDIATOR complex > head module (31); RNA biosynthesis > RNA polymerase II-dependent transcription > transcription co-activation > MEDIATOR complex > middle module (14); RNA biosynthesis > RNA polymerase II-dependent transcription > transcription co-activation > MEDIATOR complex > tail module (22); RNA biosynthesis > RNA polymerase II-dependent transcription > transcription co-activation > MEDIATOR complex > regulatory kinase module (13); RNA biosynthesis > RNA polymerase II-dependent transcription > transcription co-activation > MEDIATOR complex > other components (9)

RNA biosynthesis > RNA polymerase II-dependent transcription > transcription co-activation > MEDIATOR complex > head module (31):
LOC119364105 LOC119332441 TRIDC5AG033550 LOC119329218 LOC119322033 TRIDC1BG018070 TRIDC6AG004420 LOC119298967 TRIDC5AG033560 TRIDC4AG060910 TRIDC5AG052900 LOC119330530 LOC119337990 LOC119354967 LOC119325564 TRIDC5AG054870 LOC119340994 TRIDC3AG003870 TRIDC5BG057030 TRIDC6AG024870 LOC119338259 LOC119316498 LOC119307281 TRIDC2AG072030 TRIDC5BG058740
TRIDC3BG006410 TRIDC2BG077970 LOC119330515 TRIDC1AG016850 TRIDC5BG035390 LOC119329935

RNA biosynthesis > RNA polymerase II-dependent transcription > transcription co-activation > MEDIATOR complex > middle module (14):
LOC119266914, LOC119274690, LOC119275639, LOC119277983, LOC119311367, LOC119339445, LOC119352124, LOC119365949, TRIDC3AG058360, TRIDC5AG046910, TRIDC5AG048960, TRIDC5BG050730, TRIDC7AG043020, TRIDC7BG034340

RNA biosynthesis > RNA polymerase II-dependent transcription > transcription co-activation > MEDIATOR complex > tail module (22):
- TRIDC3AG000080
- LOC119301214 (mediator of RNA polymerase II transcription subunit 14-like)
- TRIDC6AG044810
- LOC119331810 (mediator of RNA polymerase II transcription subunit 15a-like)
- TRIDC1BG024560
- TRIDC1AG020370
- LOC119363667 (mediator of RNA polymerase II transcription subunit 14-like)
- LOC119338365 (mediator of RNA polymerase II transcription subunit 15a-like)
- LOC119275781 (mediator of RNA polymerase II transcription subunit 27-like)
- TRIDC2AG032580
- TRIDC3AG025130
- TRIDC5BG030080
- LOC119322766 (mediator of RNA polymerase II transcription subunit 23-like)
- TRIDC7BG028020
- TRIDC1BG031070
- LOC119365841 (mediator of RNA polymerase II transcription subunit 15a-like)
- LOC119333393 (mediator of RNA polymerase II transcription subunit 15a-like)
- TRIDC1AG025940
- LOC119356628 (mediator of RNA polymerase II transcription subunit 15a-like)
- TRIDC2AG032060
- LOC119363627 (mediator of RNA polymerase II transcription subunit 33A-like)
- LOC119353263 (mediator of RNA polymerase II transcription subunit 33A-like)

RNA biosynthesis > RNA polymerase II-dependent transcription > transcription co-activation > MEDIATOR complex > regulatory kinase module (13):
- LOC119365943 (mediator of RNA polymerase II transcription subunit 13-like)
- TRIDC5BG046200
- LOC119273834 (cyclin-dependent kinase E-1)
- LOC119292166 (mediator of RNA polymerase II transcription subunit 12-like)
- LOC119313013 (mediator of RNA polymerase II transcription subunit 13-like)
- LOC119304253 (mediator of RNA polymerase II transcription subunit 12-like)
- LOC119326033 (cyclin-C1-1-like)
- LOC119337912 (cyclin-dependent kinase E-1)
- LOC119302172 (cyclin-C1-1-like)
- TRIDC5BG009750
- LOC119287251 (mediator of RNA polymerase II transcription subunit 13-like)
- LOC119318239 (cyclin-C1-1)
- LOC119356713 (mediator of RNA polymerase II transcription subunit 13-like)

RNA biosynthesis > RNA polymerase II-dependent transcription > transcription co-activation > MEDIATOR complex > other components (9):
LOC119286115 LOC119295685 LOC119301258 LOC119308794 LOC119362763 TRIDC1AG038700 TRIDC1BG018340 TRIDC1BG043980 TRIDC2AG018080
